Organism: Lawsonella clevelandensis. Proteins placed by automatic annotation (unreviewed entries).

Sub-pathway: S-adenosyl-L-methionine from L-methionine
Step 1 of 1: methionine adenosyltransferase (EC 2.5.1.6). Genes: metK (LC603019_00079, A0A5E3ZV68)
  L-methionine + ATP + H2O = S-adenosyl-L-methionine + phosphate + diphosphate [RHEA:21080]

Pathway: S-adenosyl-L-methionine biosynthesis (amino-acid biosynthesis) in Lawsonella clevelandensis.
